MapMan bin: Nutrient uptake > phosphorus assimilation > phosphate uptake
Species: Aquilegia oxysepala
Database: MapMan bin assignment (PLAZA 5.0)
Identifier: 25.3.2
Parent bin: Nutrient uptake > phosphorus assimilation
Child terms with annotated genes: Nutrient uptake > phosphorus assimilation > phosphate uptake > phosphate transporter (PHT1) (9); Nutrient uptake > phosphorus assimilation > phosphate uptake > phosphate transporter (PHO1) (5); Nutrient uptake > phosphorus assimilation > phosphate uptake > phosphate transporter trafficking factor (PHF1) (2)

Nutrient uptake > phosphorus assimilation > phosphate uptake > phosphate transporter (PHT1) (9):
Aqoxy2G00273, Aqoxy2G00697, Aqoxy2G03636, Aqoxy5G00236, Aqoxy5G00237, Aqoxy5G00238, Aqoxy5G04115, Aqoxy6G01526, Aqoxy6G01550

Nutrient uptake > phosphorus assimilation > phosphate uptake > phosphate transporter (PHO1) (5):
Aqoxy2G03707, Aqoxy3G03469, Aqoxy3G03470, Aqoxy3G03471, Aqoxy3G03848

Nutrient uptake > phosphorus assimilation > phosphate uptake > phosphate transporter trafficking factor (PHF1) (2):
Aqoxy7G00061, Aqoxy1G01026
